Organism: Methanosarcina barkeri 3. Proteins placed by automatic annotation (unreviewed entries).

Sub-pathway: UDP from UMP (UMPK route)
Step 1 of 1: UMP kinase (EC 2.7.4.22). Genes: pyrH (MSBR3_2074, A0A0E3SMG2)
  UMP + ATP = UDP + ADP [RHEA:24400]

Sub-pathway: CTP from UDP
Step 2 of 2: CTP synthase (glutamine hydrolyzing) (EC 6.3.4.2). Genes: pyrG (MSBR3_0101, A0A0E3SER1)
  UTP + L-glutamine + ATP + H2O = CTP + L-glutamate + ADP + phosphate + 2 H(+) [RHEA:26426]
  L-glutamine + H2O = L-glutamate + NH4(+) [RHEA:15889]
  UTP + NH4(+) + ATP = CTP + ADP + phosphate + 2 H(+) [RHEA:16597]

Pathway: CTP biosynthesis via de novo pathway (pyrimidine metabolism) in Methanosarcina barkeri 3.
